Pathway: Lysosome - Vespa velutina (Asian hornet)
KEGG pathway vve04142
Organism: Vespa velutina (Asian hornet) (Eukaryotes > Animals > Insects > Hymenoptera)
Genes are placed on KEGG's reference pathway by orthology. The organism may not use every step.
Class: Cellular Processes > Transport and catabolism

[Genes]
- Vha100-1 (124949445): V-type proton ATPase 116 kDa subunit a 1 isoform X1 [K02154]
- Vha100-2 (124957898): V-type proton ATPase 116 kDa subunit a 1 isoform X1 [K02154]
- VhaAC39-1 (124953767): V-type proton ATPase subunit d [K02146]
- VhaSFD (124950048): V-type proton ATPase subunit H isoform X1 [K02144]
- VhaAC45 (124955522): V-type proton ATPase subunit S1 [K03662]
- Vha16 (124948165): V-type proton ATPase 16 kDa proteolipid subunit c [K02155]
- VhaPPA1-1 (124947857): V-type proton ATPase 21 kDa proteolipid subunit c'' [K03661]
- Rbcn-3A (124957612): dmX-like protein 2 isoform X1 [K24155]
- Rbcn-3B (124955162): WD repeat-containing protein 7 isoform X1 [K24738]
- mtd (124950445): nuclear receptor coactivator 7 isoform X1 [K25442]
- cathD (124949624): lysosomal aspartic protease [K01379; EC 3.4.23.5]
- 124950823: uncharacterized protein LOC124950823 [K01373; EC 3.4.22.41]
- CtsL1 (124949916): cathepsin L [K01365; EC 3.4.22.15]
- 124950071: cathepsin O-like isoform X1 [K01374; EC 3.4.22.42]
- 124953151: beta-galactosidase [K12309; EC 3.2.1.23]
- 124953321: lysosomal alpha-glucosidase-like [K12316; EC 3.2.1.20]
- 124952195: lysosomal acid glucosylceramidase-like [K01201; EC 3.2.1.45]
- 124955606: alpha-N-acetylgalactosaminidase [K01204; EC 3.2.1.49]
- Naglu (124952073): alpha-N-acetylglucosaminidase isoform X1 [K01205; EC 3.2.1.50]
- 124957162: beta-glucuronidase-like isoform X1 [K01195; EC 3.2.1.31]
- Fuca (124957392): alpha-L-fucosidase [K01206; EC 3.2.1.51]
- Hexo1 (124955029): chitooligosaccharidolytic beta-N-acetylglucosaminidase [K12373; EC 3.2.1.52]
- 124949279: beta-hexosaminidase subunit alpha-like [K12373; EC 3.2.1.52]
- beta-Man (124957140): beta-mannosidase [K01192; EC 3.2.1.25]
- LManII (124957061): lysosomal alpha-mannosidase isoform X1 [K12311; EC 3.2.1.24]
- 124951281: hyaluronidase A isoform X1 [K01197; EC 3.2.1.35]
- 124951287: hyaluronidase B [K01197; EC 3.2.1.35]
- 124951340: arylsulfatase B-like [K01135; EC 3.1.6.12]
- 124953292: arylsulfatase B-like isoform X1 [K01135; EC 3.1.6.12]
- 124949746: arylsulfatase J isoform X1 [K01135; EC 3.1.6.12]
- 124950832: arylsulfatase B-like [K01135; EC 3.1.6.12]
- 124956264: N-acetylglucosamine-6-sulfatase-like [K01137; EC 3.1.6.14]
- Ids (124951610): iduronate 2-sulfatase isoform X1 [K01136; EC 3.1.6.13]
- Sgsh (124946925): N-sulphoglucosamine sulphohydrolase isoform X1 [K01565; EC 3.10.1.1]
- 124954174: lipase 3-like isoform X1 [K01052; EC 3.1.1.13]
- 124948517: lipase 1-like [K01052; EC 3.1.1.13]
- 124948966: lipase 3-like [K01052; EC 3.1.1.13]
- 124948967: lipase 3-like [K01052; EC 3.1.1.13]
- 124949340: phospholipase A2 group XV-like isoform X1 [K06129; EC 3.1.1.5]
- DNaseII (124949871): plancitoxin-1 [K01158; EC 3.1.22.1]
- 124954067: lysosomal acid phosphatase-like [K14410; EC 3.1.3.2]
- 124948665: prostatic acid phosphatase-like isoform X1 [K14410; EC 3.1.3.2]
- 124947341: sphingomyelin phosphodiesterase isoform X1 [K12350; EC 3.1.4.12]
- 124948096: N(4)-(Beta-N-acetylglucosaminyl)-L-asparaginase [K01444; EC 3.5.1.26]
- Sap-r (124951587): prosaposin [K12382]
- Ppt2 (124952095): lysosomal thioesterase PPT2 homolog [K01074; EC 3.1.2.22]
- Ppt1 (124952564): palmitoyl-protein thioesterase 1 [K01074; EC 3.1.2.22]
- Lamp1 (124957906): lysosome-associated membrane glycoprotein 1 [K06528]
- 124952658: CD63 antigen-like [K06497]
- 124952046: tetraspanin-3-like [K06497]
- 124952092: 23 kDa integral membrane protein-like [K06497]
- 124947445: uncharacterized protein LOC124947445 [K06497]
- 124947609: CD63 antigen-like [K06497]
- 124954091: NPC intracellular cholesterol transporter 1 homolog 1b-like [K12385]
- Npc1a (124947421): NPC intracellular cholesterol transporter 1 isoform X1 [K12385]
- 124957692: patched domain-containing protein 3-like isoform X1 [K12385]
- Npc2b (124951253): NPC intracellular cholesterol transporter 2 homolog a-like [K13443]
- 124952052: MD-2-related lipid-recognition protein-like [K13443]
- 124955691: NPC intracellular cholesterol transporter 2-like [K13443]
- 124955704: NPC intracellular cholesterol transporter 2 homolog a-like [K13443]
- Ctns (124956246): cystinosin homolog isoform X1 [K12386]
- 124947494: putative inorganic phosphate cotransporter isoform X1 [K12301]
- 124947637: putative inorganic phosphate cotransporter isoform X1 [K12301]
- Picot (124953965): putative inorganic phosphate cotransporter isoform X1 [K12301]
- MFS10 (124955048): sialin [K12301]
- Mvl (124948493): protein Malvolio isoform X1 [K21398]
- 124955067: cell wall protein DAN4-like [K06546]
- Cln3 (124955117): battenin [K12389]
- Cln7 (124950150): major facilitator superfamily domain-containing protein 8 isoform X1 [K12307]
- 124948245: heparan-alpha-glucosaminide N-acetyltransferase-like isoform X1 [K10532; EC 2.3.1.78]
- 124950531: heparan-alpha-glucosaminide N-acetyltransferase-like isoform X1 [K10532; EC 2.3.1.78]
- 124950000: formylglycine-generating enzyme [K13444; EC 1.8.3.7]
- Gnptab (124947868): N-acetylglucosamine-1-phosphotransferase subunits alpha/beta isoform X1 [K08239; EC 2.7.8.17]
- Lerp (124946682): cation-independent mannose-6-phosphate receptor isoform X1 [K06564]
- 124954734: uncharacterized protein LOC124954734 [K10089]
- Chc (124956964): clathrin heavy chain isoform X1 [K04646]
- AP-1gamma (124954025): AP-1 complex subunit gamma-1 isoform X1 [K12391]
- AP-1-2beta (124954953): AP-1 complex subunit beta-1 isoform X1 [K12392]
- AP-1mu (124954356): AP-1 complex subunit mu-1-like [K12393]
- 124948634: AP-1 complex subunit mu-1 isoform X1 [K12393]
- AP-1sigma (124946364): AP-1 complex subunit sigma-2 isoform X1 [K12394]
- garnet (124954793): AP-3 complex subunit delta-1 isoform X1 [K12396]
- rb (124952191): AP-3 complex subunit beta-2 isoform X1 [K12397]
- carmine (124950894): AP-3 complex subunit mu-1 isoform X1 [K12398]
- or (124946449): AP-3 complex subunit sigma-1 isoform X1 [K12399]
- Gga (124955274): ADP-ribosylation factor-binding protein GGA3 [K12404]
- 124951798: glyceraldehyde-3-phosphate dehydrogenase, testis-specific-like [K19363]
- 124951799: lipopolysaccharide-induced tumor necrosis factor-alpha factor-like [K19363]
- 124951807: uncharacterized protein LOC124951807 [K19363]
- 124953667: lipopolysaccharide-induced tumor necrosis factor-alpha factor-like [K19363]
